Glycerophospholipid metabolism in Clostridium sp 7 2 43FAA (part 1 of 2)
Subsystem of AGORA2 Clostridium sp 7 2 43FAA, a genome-scale metabolic model of Clostridium sp 7 2 43FAA, version 2.01. It holds 178 reactions and 22 genes.

1. 14-methyl-hexa-decanoyl-ACP[acyl-carrier-protein] transferase, EC 2.3.1.180
   14-methyl-hexa-decanoyl-ACP + CoA <-> acyl carrier protein + fa12coa,Anteiso-C17:0 CoA Anteisoheptadecanoyl-CoA  (cytosol)
   Genes: 457396.3.peg.2343

2. 2-methylbutanoyl-CoA[acyl-carrier-protein] transferase, EC 2.3.1.180
   2-methylbutanoyl-CoA(4-) + acyl carrier protein <-> 2-methylbutanoyl-ACP,2-methylbutyryl-ACP + CoA  (cytosol)
   Genes: 457396.3.peg.2343

3. 12-methyl-tetra-decanoyl-ACP[acyl-carrier-protein] transferase, EC 2.3.1.180
   12-methyl-tetra-decanoyl-ACP + CoA <-> acyl carrier protein + fa4coa,Anteiso-C15:0 CoA Anteisopentadecanoyl-CoA  (cytosol)
   Genes: 457396.3.peg.2343

4. 2-methylpropionyl-CoA[acyl-carrier-protein] transferase, EC 2.3.1.180
   acyl carrier protein + isobutyryl-CoA(4-) <-> 2-methylpropionyl-ACP,isobutyryl-ACP + CoA  (cytosol)
   Genes: 457396.3.peg.2343

5. 14-methyl-pentadecanoyl-ACP[acyl-carrier-protein] transferase, EC 2.3.1.180
   14-methyl-pentadecanoyl-ACP + CoA <-> acyl carrier protein + fa6coa,Iso-C16:0 CoA Isohexadecanoyl-CoA  (cytosol)
   Genes: 457396.3.peg.2343

6. 15-methyl-hexa-decanoyl-ACP[acyl-carrier-protein] transferase, EC 2.3.1.180
   15-methyl-hexa-decanoyl-ACP + CoA <-> acyl carrier protein + fa11coa, Iso-C17:0 CoA Isoheptadecanoyl-CoA  (cytosol)
   Genes: 457396.3.peg.2343

7. 13-methyl-tetra-decanoyl-ACP[acyl-carrier-protein] transferase, EC 2.3.1.180
   13-methyl-tetra-decanoyl-ACP + CoA <-> acyl carrier protein + fa3coa,Iso-C15:0 CoA Isopentadecanoyl-CoA  (cytosol)
   Genes: 457396.3.peg.2343

8. 12-methyl-tridecanoyl-ACP[acyl-carrier-protein] transferase, EC 2.3.1.180
   12-methyl-tridecanoyl-ACP + CoA <-> acyl carrier protein + fa1coa,Iso-C14:0 CoA Isotetradecanoyl-CoA  (cytosol)
   Genes: 457396.3.peg.2343

9. 3-methylbutanoyl-CoA[acyl-carrier-protein] transferase, EC 2.3.1.180
   acyl carrier protein + Isovaleryl-CoA <-> 3-methylbutanoyl-ACP,isovaleryl-ACP + CoA  (cytosol)
   Genes: 457396.3.peg.2343

10. hexadecanoyl-ACP[acyl-carrier-protein] transferase, EC 2.3.1.180
   CoA + Palmitoyl-ACP (n-C16:0ACP) <-> acyl carrier protein + Palmitoyl-CoA (n-C16:0CoA)  (cytosol)
   Genes: 457396.3.peg.2343

11. stearyl-ACP[acyl-carrier-protein] transferase, EC 2.3.1.180
   CoA + Octadecanoyl-ACP (n-C18:0ACP) <-> acyl carrier protein + Stearoyl-CoA (n-C18:0CoA)  (cytosol)
   Genes: 457396.3.peg.2343

12. tetradecanoyl-ACP[acyl-carrier-protein] transferase, EC 2.3.1.180
   CoA + Myristoyl-ACP (n-C14:0ACP) <-> acyl carrier protein + Tetradecanoyl-CoA (n-C14:0CoA)  (cytosol)
   Genes: 457396.3.peg.2343

13. myristoyl-1-acylglycerol-3-phosphate O-acyltransferase, EC 2.3.1.51
   1-tetradecanoyl-sn-glycerol 3-phosphate + Tetradecanoyl-CoA (n-C14:0CoA) -> CoA + 1,2-ditetradecanoyl-sn-glycerol 3-phosphate  (cytosol)
   Genes: 457396.3.peg.2374 or 457396.3.peg.3433 or 457396.3.peg.405

14. CDP-diacylglycerol synthetase (n-C14:0), EC 2.7.7.41
   CTP + H+ + 1,2-ditetradecanoyl-sn-glycerol 3-phosphate -> CDP-1,2-ditetradecanoylglycerol + Diphosphate  (cytosol)
   Genes: 457396.3.peg.1683

15. Phosphatidylglycerol synthase (n-C14:0), EC 2.7.8.5
   CDP-1,2-ditetradecanoylglycerol + Glycerol 3-phosphate -> CMP + H+ + Phosphatidylglycerophosphate (ditetradecanoyl, n-C14:0)  (cytosol)
   Genes: 457396.3.peg.1660

16. phosphatidylglycerol phosphate phosphatase (n-C14:0), EC 3.1.3.27
   H2O + Phosphatidylglycerophosphate (ditetradecanoyl, n-C14:0) -> Phosphatidylglycerol (ditetradecanoyl, n-C14:0) + phosphate  (cytosol)
   Genes: 457396.3.peg.2763

17. myristoyl-cardiolipin synthase, EC 2.7.8.-
   2 Phosphatidylglycerol (ditetradecanoyl, n-C14:0) <-> cardiolipin (tetratetradecanoyl, n-C14:0) + Glycerol  (cytosol)
   Genes: 457396.3.peg.309 or 457396.3.peg.3443 or 457396.3.peg.3468

18. palmitoyl-cardiolipin synthase, EC 2.7.8.-
   2 Phosphatidylglycerol (dihexadecanoyl, n-C16:0) <-> cardiolipin (tetrahexadecanoyl, n-C16:0) + Glycerol  (cytosol)
   Genes: 457396.3.peg.309 or 457396.3.peg.3443 or 457396.3.peg.3468

19. stearoyl-cardiolipin synthase, EC 2.7.8.-
   2 Phosphatidylglycerol (dioctadecanoyl, n-C18:0) <-> cardiolipin (tetraoctadecanoyl, n-C18:0) + Glycerol  (cytosol)
   Genes: 457396.3.peg.309 or 457396.3.peg.3443 or 457396.3.peg.3468

20. anteisopentadecanoyl-cardiolipin synthase, EC 2.7.8.-
   2 Phosphatidylglycerol (12-methyl-tetradecanoyl, anteiso-C15) <-> cardiolipin (12-methyl-tetradecanoyl, anteiso-C15) + Glycerol  (cytosol)
   Genes: 457396.3.peg.309 or 457396.3.peg.3443 or 457396.3.peg.3468

21. anteisoheptadecanoyl-cardiolipin synthase, EC 2.7.8.-
   2 Phosphatidylglycerol (14-methyl-hexadecanoyl, anteiso-C17) <-> cardiolipin (14-methyl-hexadecanoyl, anteiso-C17) + Glycerol  (cytosol)
   Genes: 457396.3.peg.309 or 457396.3.peg.3443 or 457396.3.peg.3468

22. isotetradecanoyl-cardiolipin synthase, EC 2.7.8.-
   2 Phosphatidylglycerol (12-methyltridecanoyl, iso-C14) <-> cardiolipin (12-methyl-tridecanoyl, iso-C14) + Glycerol  (cytosol)
   Genes: 457396.3.peg.309 or 457396.3.peg.3443 or 457396.3.peg.3468

23. isopentadecanoyl-cardiolipin synthase, EC 2.7.8.-
   2 Phosphatidylglycerol (13-methyltetradecanoyl, iso-C15) <-> cardiolipin (13-methyl-tetradecanoyl, iso-C15) + Glycerol  (cytosol)
   Genes: 457396.3.peg.309 or 457396.3.peg.3443 or 457396.3.peg.3468

24. isohexadecanoyl-cardiolipin synthase, EC 2.7.8.-
   2 Phosphatidylglycerol (14-methylpentadecanoyl, iso-C16) <-> cardiolipin (14-methyl-pentadecanoyl, iso-C16) + Glycerol  (cytosol)
   Genes: 457396.3.peg.309 or 457396.3.peg.3443 or 457396.3.peg.3468

25. isoheptadecanoyl-cardiolipin synthase, EC 2.7.8.-
   2 Phosphatidylglycerol (15-methyl-hexadecanoyl, iso-C17) <-> cardiolipin (15-methyl-hexadecanoyl, iso-C17) + Glycerol  (cytosol)
   Genes: 457396.3.peg.309 or 457396.3.peg.3443 or 457396.3.peg.3468

26. Glycerol Kinase, EC 2.7.1.30
   ATP + Glycerol -> ADP + Glycerol 3-phosphate + H+  (cytosol)
   Genes: 457396.3.peg.2974

27. glycerol-3-phosphate acyltransferase (C12:0), EC 2.3.1.15
   Dodecanoyl-ACP (n-C12:0ACP) + Glycerol 3-phosphate -> 1-acyl-sn-glycerol 3-phosphate(2-) + acyl carrier protein  (cytosol)
   Genes: 457396.3.peg.1708

28. 1-tetradecanoyl-sn-glycerol 3-phosphate O-acyltransferase (n-C12:0), EC 2.3.1.51
   1-acyl-sn-glycerol 3-phosphate(2-) + Dodecanoyl-ACP (n-C12:0ACP) -> acyl carrier protein + 1,2-didodecanoyl-sn-glycerol 3-phosphate  (cytosol)
   Genes: 457396.3.peg.2374 or 457396.3.peg.3433 or 457396.3.peg.405

29. CDP-diacylglycerol synthetase (n-C12:0), EC 2.7.7.41
   CTP + H+ + 1,2-didodecanoyl-sn-glycerol 3-phosphate -> CDP-1,2-didodecanoylglycerol + Diphosphate  (cytosol)
   Genes: 457396.3.peg.1683

30. Phosphatidylglycerol synthase (n-C12:0), EC 2.7.8.5
   CDP-1,2-didodecanoylglycerol + Glycerol 3-phosphate -> CMP + H+ + Phosphatidylglycerophosphate (didodecanoyl, n-C12:0)  (cytosol)
   Genes: 457396.3.peg.1660

31. phosphatidylglycerol phosphate phosphatase (n-C14:0), EC 3.1.3.27
   H2O + Phosphatidylglycerophosphate (didodecanoyl, n-C12:0) -> Phosphatidylglycerol (didodecanoyl, n-C12:0) + phosphate  (cytosol)
   Genes: 457396.3.peg.2763

32. Phosphatidylserine syntase (n-C12:0), EC 2.7.8.8
   CDP-1,2-didodecanoylglycerol + L-serine -> CMP + H+ + phosphatidylserine (didodecanoyl, n-C12:0)  (cytosol)
   Genes: 457396.3.peg.398

33. Phosphatidylserine decarboxylase (n-C12:0), EC 4.1.1.65
   H+ + phosphatidylserine (didodecanoyl, n-C12:0) -> CO2 + phosphatidylethanolamine (didodecanoyl, n-C12:0)  (cytosol)
   Genes: 457396.3.peg.3009 and 457396.3.peg.3010

34. Lysophospholipase L1 (2-acylglycerophosphotidate, n-C12:0), EC 3.1.1.5
   1-acyl-sn-glycerol 3-phosphate(2-) + H2O -> laurate + Glycerol 3-phosphate + H+  (cytosol)
   Genes: 457396.3.peg.2668 or 457396.3.peg.796

35. glycerol-3-phosphate acyltransferase (C14:0), EC 2.3.1.15
   Glycerol 3-phosphate + Myristoyl-ACP (n-C14:0ACP) -> 1-tetradecanoyl-sn-glycerol 3-phosphate + acyl carrier protein  (cytosol)
   Genes: 457396.3.peg.1708

36. 1-tetradecanoyl-sn-glycerol 3-phosphate O-acyltransferase (n-C14:0), EC 2.3.1.51
   1-tetradecanoyl-sn-glycerol 3-phosphate + Myristoyl-ACP (n-C14:0ACP) -> acyl carrier protein + 1,2-ditetradecanoyl-sn-glycerol 3-phosphate  (cytosol)
   Genes: 457396.3.peg.2374 or 457396.3.peg.3433 or 457396.3.peg.405

37. Lysophospholipase L1 (2-acylglycerophosphotidate, n-C14:0), EC 3.1.1.5
   1-tetradecanoyl-sn-glycerol 3-phosphate + H2O -> Glycerol 3-phosphate + H+ + tetradecanoate (n-C14:0)  (cytosol)
   Genes: 457396.3.peg.2668 or 457396.3.peg.796

38. glycerol-3-phosphate acyltransferase (C14:1), EC 2.3.1.15
   Glycerol 3-phosphate + cis-tetradec-7-enoyl-[acyl-carrier protein] (n-C14:1) -> 1-tetradec-7-enoyl-sn-glycerol 3-phosphate + acyl carrier protein  (cytosol)
   Genes: 457396.3.peg.1708

39. 1-tetradec-7-enoyl-sn-glycerol 3-phosphate O-acyltransferase (n-C14:1), EC 2.3.1.51
   1-tetradec-7-enoyl-sn-glycerol 3-phosphate + cis-tetradec-7-enoyl-[acyl-carrier protein] (n-C14:1) -> acyl carrier protein + 1,2-ditetradec-7-enoyl-sn-glycerol 3-phosphate  (cytosol)
   Genes: 457396.3.peg.2374 or 457396.3.peg.3433 or 457396.3.peg.405

40. CDP-diacylglycerol synthetase (n-C14:1), EC 2.7.7.41
   CTP + H+ + 1,2-ditetradec-7-enoyl-sn-glycerol 3-phosphate -> CDP-1,2-ditetradec-7-enoylglycerol + Diphosphate  (cytosol)
   Genes: 457396.3.peg.1683

41. Phosphatidylglycerol synthase (n-C14:1), EC 2.7.8.5
   CDP-1,2-ditetradec-7-enoylglycerol + Glycerol 3-phosphate -> CMP + H+ + Phosphatidylglycerophosphate (ditetradec-7-enoyl, n-C14:1)  (cytosol)
   Genes: 457396.3.peg.1660

42. phosphatidylglycerol phosphate phosphatase (n-C14:1), EC 3.1.3.27
   H2O + Phosphatidylglycerophosphate (ditetradec-7-enoyl, n-C14:1) -> Phosphatidylglycerol (ditetradec-7-enoyl, n-C14:1) + phosphate  (cytosol)
   Genes: 457396.3.peg.2763

43. Phosphatidylserine syntase (n-C14:1), EC 2.7.8.8
   CDP-1,2-ditetradec-7-enoylglycerol + L-serine -> CMP + H+ + phosphatidylserine (ditetradec-7-enoyl, n-C14:1)  (cytosol)
   Genes: 457396.3.peg.398

44. Phosphatidylserine decarboxylase (n-C14:1), EC 4.1.1.65
   H+ + phosphatidylserine (ditetradec-7-enoyl, n-C14:1) -> CO2 + phosphatidylethanolamine (ditetradec-7-enoyl, n-C14:1)  (cytosol)
   Genes: 457396.3.peg.3009 and 457396.3.peg.3010

45. Lysophospholipase L1 (2-acylglycerophosphotidate, n-C14:1), EC 3.1.1.5
   1-tetradec-7-enoyl-sn-glycerol 3-phosphate + H2O -> Glycerol 3-phosphate + H+ + tetradecenoate (n-C14:1)  (cytosol)
   Genes: 457396.3.peg.2668 or 457396.3.peg.796

46. glycerol-3-phosphate acyltransferase (C16:0), EC 2.3.1.15
   Glycerol 3-phosphate + Palmitoyl-ACP (n-C16:0ACP) -> 1-hexadecanoyl-sn-glycerol 3-phosphate + acyl carrier protein  (cytosol)
   Genes: 457396.3.peg.1708

47. palmitoyl-1-acylglycerol-3-phosphate O-acyltransferase, EC 2.3.1.51
   1-hexadecanoyl-sn-glycerol 3-phosphate + Palmitoyl-CoA (n-C16:0CoA) -> CoA + 1,2-dihexadecanoyl-sn-glycerol 3-phosphate  (cytosol)
   Genes: 457396.3.peg.2374 or 457396.3.peg.3433 or 457396.3.peg.405

48. CDP-diacylglycerol synthetase (n-C16:0), EC 2.7.7.41
   CTP + H+ + 1,2-dihexadecanoyl-sn-glycerol 3-phosphate -> CDP-1,2-dihexadecanoylglycerol + Diphosphate  (cytosol)
   Genes: 457396.3.peg.1683

49. Phosphatidylglycerol synthase (n-C16:0), EC 2.7.8.5
   CDP-1,2-dihexadecanoylglycerol + Glycerol 3-phosphate -> CMP + H+ + Phosphatidylglycerophosphate (dihexadecanoyl, n-C16:0)  (cytosol)
   Genes: 457396.3.peg.1660

50. phosphatidylglycerol phosphate phosphatase (n-C16:0), EC 3.1.3.27
   H2O + Phosphatidylglycerophosphate (dihexadecanoyl, n-C16:0) -> Phosphatidylglycerol (dihexadecanoyl, n-C16:0) + phosphate  (cytosol)
   Genes: 457396.3.peg.2763

51. Phosphatidylserine syntase (n-C16:0), EC 2.7.8.8
   CDP-1,2-dihexadecanoylglycerol + L-serine -> CMP + H+ + phosphatidylserine (dihexadecanoyl, n-C16:0)  (cytosol)
   Genes: 457396.3.peg.398

52. Phosphatidylserine decarboxylase (n-C16:0), EC 4.1.1.65
   H+ + phosphatidylserine (dihexadecanoyl, n-C16:0) -> CO2 + phosphatidylethanolamine (dihexadecanoyl, n-C16:0)  (cytosol)
   Genes: 457396.3.peg.3009 and 457396.3.peg.3010

53. 1-hexadecanoyl-sn-glycerol 3-phosphate O-acyltransferase (n-C16:0), EC 2.3.1.51
   1-hexadecanoyl-sn-glycerol 3-phosphate + Palmitoyl-ACP (n-C16:0ACP) -> acyl carrier protein + 1,2-dihexadecanoyl-sn-glycerol 3-phosphate  (cytosol)
   Genes: 457396.3.peg.2374 or 457396.3.peg.3433 or 457396.3.peg.405

54. Lysophospholipase L1 (2-acylglycerophosphotidate, n-C16:0), EC 3.1.1.5
   1-hexadecanoyl-sn-glycerol 3-phosphate + H2O -> Glycerol 3-phosphate + H+ + Hexadecanoate (n-C16:0)  (cytosol)
   Genes: 457396.3.peg.2668 or 457396.3.peg.796

55. glycerol-3-phosphate acyltransferase (C16:1), EC 2.3.1.15
   Glycerol 3-phosphate + cis-hexadec-9-enoyl-[acyl-carrier protein] (n-C16:1) -> 1-hexadec-9-enoyl-sn-glycerol 3-phosphate + acyl carrier protein  (cytosol)
   Genes: 457396.3.peg.1708

56. 1-hexadec-7-enoyl-sn-glycerol 3-phosphate O-acyltransferase (n-C16:1), EC 2.3.1.51
   1-hexadec-9-enoyl-sn-glycerol 3-phosphate + cis-hexadec-9-enoyl-[acyl-carrier protein] (n-C16:1) -> acyl carrier protein + 1,2-dihexadec-9-enoyl-sn-glycerol 3-phosphate  (cytosol)
   Genes: 457396.3.peg.2374 or 457396.3.peg.3433 or 457396.3.peg.405

57. CDP-diacylglycerol synthetase (n-C16:1), EC 2.7.7.41
   CTP + H+ + 1,2-dihexadec-9-enoyl-sn-glycerol 3-phosphate -> CDP-1,2-dihexadec-9-enoylglycerol + Diphosphate  (cytosol)
   Genes: 457396.3.peg.1683

58. Phosphatidylglycerol synthase (n-C16:1), EC 2.7.8.5
   CDP-1,2-dihexadec-9-enoylglycerol + Glycerol 3-phosphate -> CMP + H+ + Phosphatidylglycerophosphate (dihexadec-9-enoyl, n-C16:1)  (cytosol)
   Genes: 457396.3.peg.1660

59. phosphatidylglycerol phosphate phosphatase (n-C16:1), EC 3.1.3.27
   H2O + Phosphatidylglycerophosphate (dihexadec-9-enoyl, n-C16:1) -> Phosphatidylglycerol (dihexadec-9-enoyl, n-C16:1) + phosphate  (cytosol)
   Genes: 457396.3.peg.2763

60. Phosphatidylserine syntase (n-C16:1), EC 2.7.8.8
   CDP-1,2-dihexadec-9-enoylglycerol + L-serine -> CMP + H+ + phosphatidylserine (dihexadec-9-enoyl, n-C16:1)  (cytosol)
   Genes: 457396.3.peg.398

61. Phosphatidylserine decarboxylase (n-C16:1), EC 4.1.1.65
   H+ + phosphatidylserine (dihexadec-9-enoyl, n-C16:1) -> CO2 + phosphatidylethanolamine (dihexadec-9enoyl, n-C16:1)  (cytosol)
   Genes: 457396.3.peg.3009 and 457396.3.peg.3010

62. Lysophospholipase L1 (2-acylglycerophosphotidate, n-C16:1), EC 3.1.1.5
   1-hexadec-9-enoyl-sn-glycerol 3-phosphate + H2O -> Glycerol 3-phosphate + H+ + Hexadecenoate (n-C16:1)  (cytosol)
   Genes: 457396.3.peg.2668 or 457396.3.peg.796

63. glycerol-3-phosphate acyltransferase (C18:0), EC 2.3.1.15
   Glycerol 3-phosphate + Octadecanoyl-ACP (n-C18:0ACP) -> 1-octadecanoyl-sn-glycerol 3-phosphate + acyl carrier protein  (cytosol)
   Genes: 457396.3.peg.1708

64. stearoyl-1-acylglycerol-3-phosphate O-acyltransferase, EC 2.3.1.51
   1-octadecanoyl-sn-glycerol 3-phosphate + Stearoyl-CoA (n-C18:0CoA) -> CoA + 1,2-dioctadecanoyl-sn-glycerol 3-phosphate  (cytosol)
   Genes: 457396.3.peg.2374 or 457396.3.peg.3433 or 457396.3.peg.405

65. CDP-diacylglycerol synthetase (n-C18:0), EC 2.7.7.41
   CTP + H+ + 1,2-dioctadecanoyl-sn-glycerol 3-phosphate -> CDP-1,2-dioctadecanoylglycerol + Diphosphate  (cytosol)
   Genes: 457396.3.peg.1683

66. Phosphatidylglycerol synthase (n-C18:0), EC 2.7.8.5
   CDP-1,2-dioctadecanoylglycerol + Glycerol 3-phosphate -> CMP + H+ + Phosphatidylglycerophosphate (dioctadecanoyl, n-C18:0)  (cytosol)
   Genes: 457396.3.peg.1660

67. phosphatidylglycerol phosphate phosphatase (n-C18:0), EC 3.1.3.27
   H2O + Phosphatidylglycerophosphate (dioctadecanoyl, n-C18:0) -> Phosphatidylglycerol (dioctadecanoyl, n-C18:0) + phosphate  (cytosol)
   Genes: 457396.3.peg.2763

68. Phosphatidylserine syntase (n-C18:0), EC 2.7.8.8
   CDP-1,2-dioctadecanoylglycerol + L-serine -> CMP + H+ + phosphatidylserine (dioctadecanoyl, n-C18:0)  (cytosol)
   Genes: 457396.3.peg.398

69. Phosphatidylserine decarboxylase (n-C18:0), EC 4.1.1.65
   H+ + phosphatidylserine (dioctadecanoyl, n-C18:0) -> CO2 + phosphatidylethanolamine (dioctadecanoyl, n-C18:0)  (cytosol)
   Genes: 457396.3.peg.3009 and 457396.3.peg.3010

70. 1-octadecanoyl-sn-glycerol 3-phosphate O-acyltransferase (n-C18:0), EC 2.3.1.51
   1-octadecanoyl-sn-glycerol 3-phosphate + Octadecanoyl-ACP (n-C18:0ACP) -> acyl carrier protein + 1,2-dioctadecanoyl-sn-glycerol 3-phosphate  (cytosol)
   Genes: 457396.3.peg.2374 or 457396.3.peg.3433 or 457396.3.peg.405

71. Lysophospholipase L1 (2-acylglycerophosphotidate, n-C18:0), EC 3.1.1.5
   1-octadecanoyl-sn-glycerol 3-phosphate + H2O -> Glycerol 3-phosphate + H+ + octadecanoate (n-C18:0)  (cytosol)
   Genes: 457396.3.peg.2668 or 457396.3.peg.796

72. glycerol-3-phosphate acyltransferase (C18:1), EC 2.3.1.15
   Glycerol 3-phosphate + cis-octadec-11-enoyl-[acyl-carrier protein] (n-C18:1) -> 1-octadec-11-enoyl-sn-glycerol 3-phosphate + acyl carrier protein  (cytosol)
   Genes: 457396.3.peg.1708

73. 1-octadec-7-enoyl-sn-glycerol 3-phosphate O-acyltransferase (n-C18:1), EC 2.3.1.51
   1-octadec-11-enoyl-sn-glycerol 3-phosphate + cis-octadec-11-enoyl-[acyl-carrier protein] (n-C18:1) -> acyl carrier protein + 1,2-dioctadec-11-enoyl-sn-glycerol 3-phosphate  (cytosol)
   Genes: 457396.3.peg.2374 or 457396.3.peg.3433 or 457396.3.peg.405

74. CDP-diacylglycerol synthetase (n-C18:1), EC 2.7.7.41
   CTP + H+ + 1,2-dioctadec-11-enoyl-sn-glycerol 3-phosphate -> CDP-1,2-dioctadec-11-enoylglycerol + Diphosphate  (cytosol)
   Genes: 457396.3.peg.1683

75. Phosphatidylglycerol synthase (n-C18:1), EC 2.7.8.5
   CDP-1,2-dioctadec-11-enoylglycerol + Glycerol 3-phosphate -> CMP + H+ + Phosphatidylglycerophosphate (dioctadec-11-enoyl, n-C18:1)  (cytosol)
   Genes: 457396.3.peg.1660

76. phosphatidylglycerol phosphate phosphatase (n-C18:1), EC 3.1.3.27
   H2O + Phosphatidylglycerophosphate (dioctadec-11-enoyl, n-C18:1) -> Phosphatidylglycerol (dioctadec-11-enoyl, n-C18:1) + phosphate  (cytosol)
   Genes: 457396.3.peg.2763

77. Phosphatidylserine syntase (n-C18:1), EC 2.7.8.8
   CDP-1,2-dioctadec-11-enoylglycerol + L-serine -> CMP + H+ + phosphatidylserine (dioctadec-11-enoyl, n-C18:1)  (cytosol)
   Genes: 457396.3.peg.398

78. Phosphatidylserine decarboxylase (n-C18:1), EC 4.1.1.65
   H+ + phosphatidylserine (dioctadec-11-enoyl, n-C18:1) -> CO2 + phosphatidylethanolamine (dioctadec-11-enoyl, n-C18:1)  (cytosol)
   Genes: 457396.3.peg.3009 and 457396.3.peg.3010

79. Lysophospholipase L1 (2-acylglycerophosphotidate, n-C18:1), EC 3.1.1.5
   1-octadec-11-enoyl-sn-glycerol 3-phosphate + H2O -> Glycerol 3-phosphate + H+ + octadecenoate (n-C18:1)  (cytosol)
   Genes: 457396.3.peg.2668 or 457396.3.peg.796

80. anteisopentadecanoyl-glycerol-3-phosphate O-acyltransferase, EC 2.3.1.15
   fa4coa,Anteiso-C15:0 CoA Anteisopentadecanoyl-CoA + Glycerol 3-phosphate + H+ -> 1-anteisopentadecanoyl-sn-glycerol 3-phosphate (12-methyl-tetradecanoyl, anteiso-C15) + CoA  (cytosol)
   Genes: 457396.3.peg.1708

81. anteisopentadecanoyl-1-acylglycerol-3-phosphate O-acyltransferase, EC 2.3.1.51
   1-anteisopentadecanoyl-sn-glycerol 3-phosphate (12-methyl-tetradecanoyl, anteiso-C15) + fa4coa,Anteiso-C15:0 CoA Anteisopentadecanoyl-CoA -> CoA + H+ + 1,2-dianteisopentadecanoyl-sn-glycerol 3-phosphate (12-methyl-tetradecanoyl, anteiso-C15)  (cytosol)
   Genes: 457396.3.peg.2374 or 457396.3.peg.3433 or 457396.3.peg.405

82. anteisopentadecanoyl-phosphatidate cytidylyltransferase, EC 2.7.7.41
   CTP + H+ + 1,2-dianteisopentadecanoyl-sn-glycerol 3-phosphate (12-methyl-tetradecanoyl, anteiso-C15) -> CDP-1,2-dianteisopentadecanoylglycerol (12-methyl-tetradecanoyl, anteiso-C15) + Diphosphate  (cytosol)
   Genes: 457396.3.peg.1683

83. anteisopentadecanoyl-CDPdiacylglycerolsn-glycerol-3-phosphate 3-phosphatidyltransferase, EC 2.7.8.5
   CDP-1,2-dianteisopentadecanoylglycerol (12-methyl-tetradecanoyl, anteiso-C15) + Glycerol 3-phosphate -> CMP + H+ + Phosphatidylglycerophosphate (12-methyl-tetradecanoyl, anteiso-C15)  (cytosol)
   Genes: 457396.3.peg.1660

84. anteisopentadecanoyl-Phosphatidylglycerophosphate phosphohydrolase, EC 3.1.3.27
   H2O + Phosphatidylglycerophosphate (12-methyl-tetradecanoyl, anteiso-C15) -> Phosphatidylglycerol (12-methyl-tetradecanoyl, anteiso-C15) + phosphate  (cytosol)
   Genes: 457396.3.peg.2763

85. anteisopentadecanoyl-CDPdiacylglycerol-serine O-phosphatidyltransferase, EC 2.7.8.8
   CDP-1,2-dianteisopentadecanoylglycerol (12-methyl-tetradecanoyl, anteiso-C15) + L-serine -> CMP + H+ + Phosphatidylserine (12-methyl-tetradecanoyl, anteiso-C15)  (cytosol)
   Genes: 457396.3.peg.398

86. anteisopentadecanoyl-phosphatidylserine decarboxylase, EC 4.1.1.65
   H+ + Phosphatidylserine (12-methyl-tetradecanoyl, anteiso-C15) -> CO2 + Phosphatidylethanolamine (12-methyl-tetradecanoyl, anteiso-C15)  (cytosol)
   Genes: 457396.3.peg.3009 and 457396.3.peg.3010

87. anteisoheptadecanoyl-glycerol-3-phosphate O-acyltransferase, EC 2.3.1.15
   fa12coa,Anteiso-C17:0 CoA Anteisoheptadecanoyl-CoA + Glycerol 3-phosphate -> 1-anteisoheptadecanoyl-sn-glycerol 3-phosphate (14-methyl-hexadecanoyl, anteiso-C17) + CoA  (cytosol)
   Genes: 457396.3.peg.1708

88. anteisoheptadecanoyl-1-acylglycerol-3-phosphate O-acyltransferase, EC 2.3.1.51
   1-anteisoheptadecanoyl-sn-glycerol 3-phosphate (14-methyl-hexadecanoyl, anteiso-C17) + fa12coa,Anteiso-C17:0 CoA Anteisoheptadecanoyl-CoA -> CoA + 1,2-dianteisoheptadecanoyl-sn-glycerol 3-phosphate (14-methyl-hexadecanoyl, anteiso-C17)  (cytosol)
   Genes: 457396.3.peg.2374 or 457396.3.peg.3433 or 457396.3.peg.405

89. anteisoheptadecanoyl-phosphatidate cytidylyltransferase, EC 2.7.7.41
   CTP + H+ + 1,2-dianteisoheptadecanoyl-sn-glycerol 3-phosphate (14-methyl-hexadecanoyl, anteiso-C17) -> CDP-1,2-dianteisoheptadecanoylglycerol (14-methyl-hexadecanoyl, anteiso-C17) + Diphosphate  (cytosol)
   Genes: 457396.3.peg.1683

90. anteisoheptadecanoyl-CDPdiacylglycerolsn-glycerol-3-phosphate 3-phosphatidyltransferase, EC 2.7.8.5
   CDP-1,2-dianteisoheptadecanoylglycerol (14-methyl-hexadecanoyl, anteiso-C17) + Glycerol 3-phosphate -> CMP + H+ + Phosphatidylglycerophosphate (14-methyl-hexadecanoyl, anteiso-C17)  (cytosol)
   Genes: 457396.3.peg.1660

91. anteisoheptadecanoyl-Phosphatidylglycerophosphate phosphohydrolase, EC 3.1.3.27
   H2O + Phosphatidylglycerophosphate (14-methyl-hexadecanoyl, anteiso-C17) -> Phosphatidylglycerol (14-methyl-hexadecanoyl, anteiso-C17) + phosphate  (cytosol)
   Genes: 457396.3.peg.2763